Organism: Luteibacter pinisoli. Proteins placed by automatic annotation (unreviewed entries).

Other members. Genes: glgB (FIV34_07995, A0A4Y5ZBV3)

Pathway: glycogen biosynthesis (glycan biosynthesis) in Luteibacter pinisoli.
